Organism: Citrus clementina
Source: MapMan bin assignment (PLAZA 5.0)

Genes assigned to this bin (1):
- LOC18031375 (triacylglycerol lipase SDP1)

MapMan bin: Lipid metabolism > lipid degradation > triacylglycerol lipase activities > diacyl-/triacylglycerol lipase activities > lipase (Patatin/SDP)
Identifier: 5.7.1.2.1
Parent bin: Lipid metabolism > lipid degradation > triacylglycerol lipase activities > diacyl-/triacylglycerol lipase activities
